# Neuroactive ligand signaling - Anguilla rostrata (American eel)
KEGG pathway arot04082
Organism: Anguilla rostrata (American eel) (Eukaryotes > Animals > Fishes > other Teleostei)
Projected from a reference pathway through KEGG orthologs, so not all of it need apply to this organism.
Class: Environmental Information Processing > Signaling molecules and interaction

Interactions and regulation (reference wiring, genes placed by orthology)
- Key: -> activation, -| inhibition, => induced expression, =| repressed expression, --- binding, -+- dissociation, ..> indirect effect, -/- lost interaction, ... state change.
- plcb2 group (plcb2, plcb3, plcb1, plcb4a, 135257721 [PLCB], 135257722 [PLCB]) is linked to prkcba group (prkcba, prkcg, 135249032 [PRKCA], 135243089 [PRKCB]) via Diacylglycerol
- L-Glutamate is linked to grm1b group (grm1b, grm1a, grm5b, grm5a), grm2a group (grm2a, grm3, grm6a, grm7, 135234282 [GRM2], 135246117 [GRM3], 135235136 [GRM7]), grin3a group (grin3a, grin3bb, grin1a, grin1b, grin2bb, grin2cb, 135257798 [GRIN3B], 135243579 [GRIN2B], 135243478 [GRIN2C], 135261567 [GRIN2D]), gria1a group (gria1a, gria3b, gria4a, 135263638 [GRIA1], 135262873 [GRIA3], 135263162 [GRIA4]), grik1a group (grik1a, grik2, grik3, grik4, grik5, 135235928 [GRIK1], 135263214 [GRIK4], 135261558 [GRIK5]) and slc1a2b group (slc1a2b, slc1a9, slc1a3a, slc1a6, slc1a8a, slc1a7a, 135255523 [SLC1A2], 135253853 [SLC1A7], 135257804 [SLC1A7]) (relation type not given)
- grm1b group -> gnas/135235176 [GNAS]
- gnas/135235176 [GNAS] -> adcy1a group (adcy1a, adcy2a, adcy2b, adcy3a, adcy5, adcy7, adcy8, 135260772 [ADCY1], 135256903 [ADCY3], 135234383 [ADCY6], 135255064 [ADCY7], si:dkey-206f10.1)
- adcy1a group is linked to prkacba/135243560 [PKA]/135248655 [PKA] via 3',5'-Cyclic AMP
- grm2a group -> gnai3 group (gnai3, gnai2a, gnb1a, gnb2, gngt1, gngt2b, gng12b, gng12a, gng8, 135234293 [GNAI], 135237101 [GNAI], 135259775 [GNAI], 135237118 [GNB1], 135251472 [GNB2], si:dkey-204f11.64, si:ch211-286b5.5, 135253750 [GNG5], 135258112 [GNG5], 135252819 [GNG7], 135233637 [GNG10], 135242836 [GNGT2], 135244250 [GNG12], 135252262 [GNB4])
- gnai3 group -| adcy1a group
- Calcium cation/Sodium cation is linked to grin3a group (relation type not given)
- Sodium cation is linked to gria1a group (relation type not given)
- L-Adrenaline/L-Noradrenaline is linked to adra1d group (adra1d, adra1ba, adra1aa, 135260067 [ADRA1D], 135249804 [ADRA1B], 135239778 [ADRA1A]), adrb1, adra2b/135239229 [ADRA2B] and 135241535 [SLC6A2] (relation type not given)
- adra1d group -> 135252375 [GNA11]
- 135252375 [GNA11] -> plcb2 group
- adra2b/135239229 [ADRA2B] -> gnai3 group
- adrb1 -> gnas/135235176 [GNAS]
- L-Adrenaline/L-Noradrenaline is linked to slc18a2/135264632 [SLC18A1_2] (relation type not given)
- Sodium cation/Calcium cation is linked to grik1a group (relation type not given)
- L-Glutamate is linked to slc17a7a group (slc17a7a, slc17a6a, slc17a8, 135248045 [SLC17A6_7_8]) (relation type not given)
- Histamine is linked to hrh1 (relation type not given)
- hrh1 -> 135252375 [GNA11]
- Histamine is linked to slc18a2/135264632 [SLC18A1_2] (relation type not given)
- 4-Aminobutanoate is linked to gabbr2 group (gabbr2, gabbr1b, gabbr1a, 135260818 [GABBR]), gabra5 group (gabra5, gabra2a, gabra4, gabra6b, gabra1, gabrb3, gabrb1, gabrd, gabrg1, gabrg2, gabrzb, gabrp, gabrb4, 135250861 [GABRA], 135254538 [GABRA], 135259680 [GABRA], 135259682 [GABRB], 135262708 [GABRB], 135250566 [GABRG], 135259679 [GABRG]) and slc6a1b group (slc6a1b, slc6a11b, 135245568 [SLC6A1], 135235906 [SLC6A12]) (relation type not given)
- gabbr2 group -> gnai3 group
- Glycine is linked to glra1 group (glra1, glrbb, glra3, 135254831 [GLRB], 135260046 [GLRA3]) (relation type not given)
- Cl- is linked to glra1 group (relation type not given)
- 4-Aminobutanoate is linked to 135235163 [SLC32A]/135238214 [SLC32A]/si:dkey-126h10.1 (relation type not given)
- ATP/ADP/UTP is linked to p2ry1 group (p2ry1, p2ry4, p2ry11, si:dkey-78k11.9, 135236321 [P2RY2], 135263076 [P2RY4], 135248567 [P2RY11]) (relation type not given)
- p2ry1 group -> 135252375 [GNA11]
- ATP is linked to p2ry11/135248567 [P2RY11] (relation type not given)
- p2ry11/135248567 [P2RY11] -> gnas/135235176 [GNAS]
- Acetylcholine is linked to chrm3b group (chrm3b, chrm5a, 135244904 [CHRM3], 135257180 [CHRM5]), chrm4a/135242329 [CHRM4] and chrna4b group (chrna4b, chrnb5a, chrnb2, chrna6, 135242052 [CHRNA3], 135237731 [CHRNA4], 135259706 [CHRNB2], 135261880 [CHRNB2], 135259703 [CHRNA6]) (relation type not given)
- chrm4a/135242329 [CHRM4] -> gnai3 group
- chrm3b group -> 135252375 [GNA11]
- Glycine is linked to 135235163 [SLC32A]/135238214 [SLC32A]/si:dkey-126h10.1 (relation type not given)
- ADP/UDP-glucose is linked to p2ry13/135236324 [P2RY12] (relation type not given)
- p2ry13/135236324 [P2RY12] -> gnai3 group
- ATP is linked to p2rx2 group (p2rx2, p2rx3b, p2rx3a, p2rx4a, p2rx4b, p2rx5, 135236053 [P2RX5]) (relation type not given)
- ATP is linked to 135234956 [ADORA1]/135238046 [ADORA1] (relation type not given)
- 135234956 [ADORA1]/135238046 [ADORA1] -> gnas/135235176 [GNAS]
- Adenosine is linked to adora2aa group (adora2aa, adora2b, 135234769 [ADORA2A], 135236513 [ADORA2B]) (relation type not given)
- adora2aa group -> gnai3 group
- Sodium cation/Calcium cation is linked to p2rx2 group (relation type not given)
- ache is linked to chata/135245240 [CHAT] via Choline
- chata/135245240 [CHAT] is linked to slc18a3a/135244725 [SLC18A3] via Acetylcholine
- Sodium cation/Calcium cation is linked to chrna4b group (relation type not given)
- pomca -> mc3r
- mc3r -> gnas/135235176 [GNAS]
- Dopamine is linked to drd1b/135249732 [DRD1], drd6b/drd5a, drd2a group (drd2a, drd2l, drd2b, drd4-rs) and slc6a3 (relation type not given)
- drd2a group -> gnai3 group
- gnai3 group -| adcy5
- drd6b/drd5a -> gnal group (gnal, gnas, 135260984 [GNAL], 135235176 [GNAS])
- gnal group -> adcy5
- adcy5 is linked to prkacba/135243560 [PKA]/135248655 [PKA] via 3',5'-Cyclic AMP
- Dopamine is linked to slc18a2/135264632 [SLC18A1_2] (relation type not given)
- 135256119 [AGRP] -| mc3r
- pomca -> ogfr group (ogfr, ogfrl1, oprd1b, oprl1, 135238602 [OGFR], 135260498 [OPRK1], 135237795 [OPRL1])
- ogfr group -> gnai3 group
- tac1/135262463 [TAC1] -> tacr1a/135239709 [TACR1]
- tacr1a/135239709 [TACR1] -> 135252375 [GNA11]
- Serotonin is linked to 135250953 [HTR2], htr4 group (htr4, htr6, si:dkey-247m21.3, 135254712 [HTR4], 135263654 [HTR4], 135246109 [HTR7]), htr1d group (htr1d, htr5ab, 135239358 [HTR1], 135250499 [HTR1], 135253783 [HTR1], 135241326 [HTR5]), htr3b/135254065 [HTR3] and slc6a4a/slc6a4b (relation type not given)
- htr1d group -> gnai3 group
- htr4 group -> gnas/135235176 [GNAS]
- 135250953 [HTR2] -> 135252375 [GNA11]
- tac1/135262463 [TAC1] -> tacr2/135247719 [TACR2]
- tacr2/135247719 [TACR2] -> 135252375 [GNA11]
- tac3a/tac3b -> tacr3a/135260064 [TACR3]
- tacr3a/135260064 [TACR3] -> 135252375 [GNA11]
- Sodium cation is linked to htr3b/135254065 [HTR3] (relation type not given)
- Serotonin is linked to slc18a2/135264632 [SLC18A1_2] (relation type not given)

Genes
- 135245240: choline O-acetyltransferase [K00623; EC 2.3.1.6]
- chata (135245883): choline O-acetyltransferase [K00623; EC 2.3.1.6]
- ache (135264245): acetylcholinesterase [K01049; EC 3.1.1.7]
- 135249032: classical protein kinase C alpha type [K02677; EC 2.7.11.13]
- 135244904: muscarinic acetylcholine receptor M3 [K04131]
- chrm3b (135247194): muscarinic acetylcholine receptor M3 [K04131]
- 135242329: muscarinic acetylcholine receptor M4 [K04132]
- chrm4a (135255307): muscarinic acetylcholine receptor M4 [K04132]
- chrm5a (135250429): muscarinic acetylcholine receptor M5 [K04133]
- 135257180: muscarinic acetylcholine receptor M5 [K04133]
- 135239778: adrenergic receptor alpha-1A [K04135]
- adra1aa (135261328): adrenergic receptor alpha-1A [K04135]
- 135249804: adrenergic receptor alpha-1B [K04136]
- adra1ba (135263655): adrenergic receptor alpha-1B [K04136]
- adra1d (135254711): adrenergic receptor alpha-1D [K04137]
- 135260067: adrenergic receptor alpha-1D [K04137]
- 135239229: adrenergic receptor alpha-2B [K04139]
- adra2b (135264889): adrenergic receptor alpha-2B [K04139]
- adrb1 (135247607): adrenergic receptor beta-1 [K04141]
- 135249732: dopamine receptor D1 [K04144]
- drd1b (135262737): dopamine receptor D1 [K04144]
- drd2a (135236284): dopamine receptor D2 [K04145]
- drd2l (135237105): dopamine receptor D2 [K04145]
- drd2b (135263235): dopamine receptor D2 [K04145]
- drd4-rs (135259126): dopamine receptor D4 related sequence [K04147]
- hrh1 (135238278): histamine receptor H1 [K04149]
- htr1d (135235627): 5-hydroxytryptamine receptor 1D [K04153]
- 135239358: 5-hydroxytryptamine receptor 1A-alpha-like [K04153]
- 135250499: 5-hydroxytryptamine receptor 1F-like [K04153]
- 135253783: 5-hydroxytryptamine receptor 1E-like isoform X1 [K04153]
- 135250953: 5-hydroxytryptamine receptor 2A-like [K04157]
- si:dkey-247m21.3 (135239326): 5-hydroxytryptamine receptor 4 [K04160]
- htr4 (135251056): 5-hydroxytryptamine receptor 4 [K04160]
- 135254712: 5-hydroxytryptamine receptor 4 [K04160]
- 135263654: 5-hydroxytryptamine receptor 4 [K04160]
- 135241326: 5-hydroxytryptamine receptor 5 [K04161]
- htr5ab (135253476): 5-hydroxytryptamine receptor 5 [K04161]
- htr6 (135235048): 5-hydroxytryptamine receptor 6 [K04162]
- 135246109: 5-hydroxytryptamine receptor 7 [K04163]
- mc3r (135234500): melanocortin 3 receptor [K04201]
- oprd1b (135256329): delta-type opioid receptor [K04213]
- 135260498: delta-type opioid receptor-like [K04214]
- oprl1 (135234004): nociceptin receptor [K04216]
- 135237795: nociceptin receptor [K04216]
- 135239709: tachykinin receptor 1 [K04222]
- tacr1a (135264679): tachykinin receptor 1 [K04222]
- tacr2 (135244467): tachykinin receptor 2 [K04223]
- 135247719: tachykinin receptor 2 [K04223]
- tacr3a (135254704): tachykinin receptor 3 [K04224]
- 135260064: tachykinin receptor 3 [K04224]
- 135234956: adenosine receptor A3-like [K04265]
- 135238046: adenosine receptor A3-like isoform X1 [K04265]
- 135234769: adenosine receptor A2a [K04266]
- adora2aa (135265030): adenosine receptor A2a [K04266]
- 135236513: adenosine receptor A2b [K04267]
- adora2b (135263848): adenosine receptor A2b [K04267]
- 135236321: P2Y purinoceptor 2-like [K04269]
- p2ry1 (135236283): P2Y purinoceptor 1 [K04270]
- si:dkey-78k11.9 (135237775): P2Y purinoceptor 1 [K04270]
- p2ry4 (135251599): P2Y purinoceptor 4 [K04271]
- 135263076: P2Y purinoceptor 4 [K04271]
- 135236324: P2Y purinoceptor 12 [K04298]
- 135243560: protein kinase A [K04345; EC 2.7.11.11]
- 135248655: protein kinase A [K04345; EC 2.7.11.11]
- prkacba (135253741): protein kinase A [K04345; EC 2.7.11.11]
- 135244250: guanine nucleotide-binding protein G(I)/G(S)/G(O) subunit gamma-12 [K04347]
- gng12b (135252490): guanine nucleotide-binding protein G(I)/G(S)/G(O) subunit gamma-12 [K04347]
- gng12a (135258355): guanine nucleotide-binding protein G(I)/G(S)/G(O) subunit gamma-12 [K04347]
- gnb1a (135235398): guanine nucleotide-binding protein G(I)/G(S)/G(T) subunit beta-1 [K04536]
- 135237118: guanine nucleotide-binding protein G(I)/G(S)/G(T) subunit beta-1 [K04536]
- 135251472: guanine nucleotide-binding protein G(I)/G(S)/G(T) subunit beta-2 [K04537]
- gnb2 (135263361): guanine nucleotide-binding protein G(I)/G(S)/G(T) subunit beta-2 [K04537]
- 135252262: guanine nucleotide-binding protein subunit beta-4 [K04538]
- si:dkey-204f11.64 (135243752): guanine nucleotide-binding protein G(I)/G(S)/G(O) subunit gamma-5 [K04542]
- si:ch211-286b5.5 (135248728): guanine nucleotide-binding protein G(I)/G(S)/G(O) subunit gamma-5 [K04542]
- 135253750: guanine nucleotide-binding protein G(I)/G(S)/G(O) subunit gamma-5 [K04542]
- 135258112: guanine nucleotide-binding protein G(I)/G(S)/G(O) subunit gamma-5 [K04542]
- 135252819: guanine nucleotide-binding protein G(I)/G(S)/G(O) subunit gamma-7 [K04543]
- gng8 (135262437): guanine nucleotide-binding protein G(I)/G(S)/G(O) subunit gamma-8 [K04544]
- 135233637: guanine nucleotide-binding protein G(I)/G(S)/G(O) subunit gamma-10 [K04545]
- gngt1 (135261718): guanine nucleotide-binding protein G(T) subunit gamma-T1 [K04548]
- 135242836: guanine nucleotide-binding protein G(I)/G(S)/G(O) subunit gamma-T2 [K04549]
- gngt2b (135249496): guanine nucleotide-binding protein G(I)/G(S)/G(O) subunit gamma-T2 [K04549]
- grm1b (135254505): metabotropic glutamate receptor 1 [K04603]
- grm1a (135257601): metabotropic glutamate receptor 1 [K04603]
- grm5b (135236139): metabotropic glutamate receptor 5 [K04604]
- grm5a (135263155): metabotropic glutamate receptor 5 [K04604]
- 135234282: metabotropic glutamate receptor 2 [K04605]
- grm2a (135238052): metabotropic glutamate receptor 2 [K04605]
- 135246117: metabotropic glutamate receptor 3 [K04606]
- grm3 (135259140): metabotropic glutamate receptor 3 [K04606]
- grm6a (135235268): metabotropic glutamate receptor 6 [K04608]
- 135235136: metabotropic glutamate receptor 7 [K04609]
- grm7 (135237690): metabotropic glutamate receptor 7 [K04609]
- 135260818: gamma-aminobutyric acid type B receptor [K04615]
- gabbr2 (135261739): gamma-aminobutyric acid type B receptor [K04615]
- gabbr1b (135262255): gamma-aminobutyric acid type B receptor [K04615]
- gabbr1a (135262818): gamma-aminobutyric acid type B receptor [K04615]
- 135234293: guanine nucleotide-binding protein G(i) subunit alpha-2 [K04630]
- gnai3 (135234908): guanine nucleotide-binding protein G(i) subunit alpha isoform X1 [K04630]
- 135237101: guanine nucleotide-binding protein G(i) subunit alpha-3-like [K04630]
- gnai2a (135237159): guanine nucleotide-binding protein G(i) subunit alpha-2a [K04630]
- 135259775: guanine nucleotide-binding protein G(i) subunit alpha-1-like [K04630]
- 135235176: guanine nucleotide-binding protein G(s) subunit alpha [K04632]
- gnas (135237704): guanine nucleotide-binding protein G(s) subunit alpha [K04632]
- gnal (135252739): guanine nucleotide-binding protein G(olf) subunit alpha [K04633]
- 135260984: guanine nucleotide-binding protein G(olf) subunit alpha [K04633]
- 135252375: guanine nucleotide-binding protein subunit alpha-11 [K04635]
- 135242052: neuronal acetylcholine receptor subunit alpha-3-like isoform X1 [K04805]
- chrna4b (135234611): nicotinic acetylcholine receptor alpha-4 [K04806]
- 135237731: nicotinic acetylcholine receptor alpha-4 [K04806]
- chrna6 (135254400): nicotinic acetylcholine receptor alpha-6 [K04808]
- 135259703: nicotinic acetylcholine receptor alpha-6 [K04808]
- chrnb5a (135254398): nicotinic acetylcholine receptor beta-2 [K04813]
- 135259706: nicotinic acetylcholine receptor beta-2 [K04813]
- 135261880: nicotinic acetylcholine receptor beta-2 [K04813]
- chrnb2 (135264972): nicotinic acetylcholine receptor beta-2 [K04813]
- 135254065: 5-hydroxytryptamine receptor 3A-like [K04819]
- htr3b (135263256): 5-hydroxytryptamine receptor 3B [K04819]
- slc6a1b (135237430): solute carrier family 6 (neurotransmitter transporter, GABA) member 1 [K05034]
- 135245568: solute carrier family 6 (neurotransmitter transporter, GABA) member 1 [K05034]
- 135241535: sodium-dependent noradrenaline transporter-like [K05035]
- slc6a3 (135256096): solute carrier family 6 (neurotransmitter transporter, dopamine) member 3 [K05036]
- slc6a4a (135263428): solute carrier family 6 (neurotransmitter transporter, serotonin) member 4 [K05037]
- slc6a4b (135264722): solute carrier family 6 (neurotransmitter transporter, serotonin) member 4 [K05037]
- slc6a11b (135237429): solute carrier family 6 (neurotransmitter transporter, GABA) member 11 [K05044]
- 135235906: sodium- and chloride-dependent GABA transporter 2-like isoform X1 [K05045]
- gabra5 (135250565): gamma-aminobutyric acid receptor subunit alpha [K05175]
- 135250861: gamma-aminobutyric acid receptor subunit alpha [K05175]
- 135254538: gamma-aminobutyric acid receptor subunit alpha [K05175]
- gabra2a (135254541): gamma-aminobutyric acid receptor subunit alpha [K05175]
- 135259680: gamma-aminobutyric acid receptor subunit alpha [K05175]
- gabra4 (135259681): gamma-aminobutyric acid receptor subunit alpha [K05175]
- gabra6b (135262709): gamma-aminobutyric acid receptor subunit alpha [K05175]
- gabra1 (135262710): gamma-aminobutyric acid receptor subunit alpha [K05175]
- gabrb3 (135250564): gamma-aminobutyric acid receptor subunit beta [K05181]
- gabrb1 (135254539): gamma-aminobutyric acid receptor subunit beta [K05181]
- 135259682: gamma-aminobutyric acid receptor subunit beta [K05181]
- 135262708: gamma-aminobutyric acid receptor subunit beta [K05181]
- gabrd (135235401): gamma-aminobutyric acid receptor subunit delta [K05184]
- 135250566: gamma-aminobutyric acid receptor subunit gamma [K05186]
- gabrg1 (135254540): gamma-aminobutyric acid receptor subunit gamma [K05186]
- 135259679: gamma-aminobutyric acid receptor subunit gamma [K05186]
- gabrg2 (135262541): gamma-aminobutyric acid receptor subunit gamma [K05186]
- gabrzb (135244963): gamma-aminobutyric acid receptor subunit pi [K05189]
- gabrp (135249741): gamma-aminobutyric acid receptor subunit pi [K05189]
- gabrb4 (135262590): gamma-aminobutyric acid receptor subunit theta [K05192]
- glra1 (135251072): glycine receptor alpha-1 [K05193]
- glra3 (135254687): glycine receptor alpha-3 [K05195]
- 135260046: glycine receptor alpha-3 [K05195]
- 135254831: glycine receptor beta [K05196]
- glrbb (135259807): glycine receptor beta [K05196]
- gria1a (135249750): glutamate receptor 1 [K05197]
- 135263638: glutamate receptor 1 [K05197]
- gria3b (135251113): glutamate receptor 3 [K05199]
- 135262873: glutamate receptor 3 [K05199]
- gria4a (135236902): glutamate receptor 4 [K05200]
- 135263162: glutamate receptor 4 [K05200]
- 135235928: glutamate receptor, ionotropic kainate 1 [K05201]
- grik1a (135264037): glutamate receptor, ionotropic kainate 1 [K05201]
- grik2 (135259088): glutamate receptor, ionotropic kainate 2 [K05202]
- grik3 (135261163): glutamate receptor, ionotropic kainate 3 [K05203]
- grik4 (135235660): glutamate receptor, ionotropic kainate 4 [K05204]
- 135263214: glutamate receptor, ionotropic kainate 4 [K05204]
- grik5 (135234195): glutamate receptor, ionotropic kainate 5 [K05205]
- 135261558: glutamate receptor, ionotropic kainate 5 [K05205]
- grin1a (135239047): glutamate receptor ionotropic, NMDA 1 [K05208]
- grin1b (135265160): glutamate receptor ionotropic, NMDA 1 [K05208]
- 135243579: glutamate receptor ionotropic, NMDA 2B [K05210]
- grin2bb (135248886): glutamate receptor ionotropic, NMDA 2B [K05210]
- 135243478: glutamate receptor ionotropic, NMDA 2C [K05211]
- grin2cb (135248473): glutamate receptor ionotropic, NMDA 2C [K05211]
- 135261567: glutamate receptor ionotropic, NMDA 2D-like [K05212]
- grin3a (135239580): glutamate receptor ionotropic, NMDA 3A [K05213]
- grin3bb (135252841): glutamate receptor ionotropic, NMDA 3B [K05214]
- 135257798: glutamate receptor ionotropic, NMDA 3B [K05214]
- p2rx2 (135264769): P2X purinoceptor 2 [K05216]
- p2rx3b (135255957): P2X purinoceptor 3 [K05217]
- p2rx3a (135258491): P2X purinoceptor 3 [K05217]
- p2rx4a (135239388): P2X purinoceptor 4 [K05218]
- p2rx4b (135265035): P2X purinoceptor 4 [K05218]
- 135236053: P2X purinoceptor 5 [K05219]
- p2rx5 (135263841): P2X purinoceptor 5 [K05219]
- pomca (135256943): proopiomelanocortin [K05228]
- 135256119: agouti-related protein-like [K05231]
- tac1 (135262150): tachykinin 1 [K05239]
- 135262463: tachykinin 1 [K05239]
- tac3a (135234473): tachykinin 3 [K05240]
- tac3b (135238469): tachykinin 3 [K05240]
- slc1a2b (135241810): solute carrier family 1 (glial high affinity glutamate transporter), member 2 [K05613]
- slc1a9 (135243528): solute carrier family 1 (glial high affinity glutamate transporter), member 2 [K05613]
- 135255523: solute carrier family 1 (glial high affinity glutamate transporter), member 2 [K05613]
- slc1a3a (135233606): solute carrier family 1 (glial high affinity glutamate transporter), member 3 [K05614]
- slc1a6 (135252938): solute carrier family 1 (high affinity glutamate/aspartate transporter), member 6 [K05617]
- slc1a8a (135252831): solute carrier family 1 (glutamate transporter), member 7 [K05618]
- 135253853: solute carrier family 1 (glutamate transporter), member 7 [K05618]
- slc1a7a (135256548): solute carrier family 1 (glutamate transporter), member 7 [K05618]
- 135257804: solute carrier family 1 (glutamate transporter), member 7 [K05618]
- drd6b (135246047): dopamine receptor D5 [K05840]
- drd5a (135259451): dopamine receptor D5 [K05840]
- plcb2 (135250048): phosphatidylinositol phospholipase C, beta [K05858; EC 3.1.4.11]
- plcb3 (135251554): phosphatidylinositol phospholipase C, beta [K05858; EC 3.1.4.11]
- plcb1 (135252650): phosphatidylinositol phospholipase C, beta [K05858; EC 3.1.4.11]
- plcb4a (135252662): phosphatidylinositol phospholipase C, beta [K05858; EC 3.1.4.11]
- 135257721: phosphatidylinositol phospholipase C, beta [K05858; EC 3.1.4.11]
- 135257722: phosphatidylinositol phospholipase C, beta [K05858; EC 3.1.4.11]
- adcy1a (135254167): adenylate cyclase 1 [K08041; EC 4.6.1.1]
- 135260772: adenylate cyclase 1 [K08041; EC 4.6.1.1]
- adcy2a (135259973): adenylate cyclase 2 [K08042; EC 4.6.1.1]
- adcy2b (135261462): adenylate cyclase 2 [K08042; EC 4.6.1.1]
- 135256903: adenylate cyclase 3 [K08043; EC 4.6.1.1]
- adcy3a (135258335): adenylate cyclase 3 [K08043; EC 4.6.1.1]
- adcy5 (135251838): adenylate cyclase 5 [K08045; EC 4.6.1.1]
- 135234383: adenylate cyclase 6 [K08046; EC 4.6.1.1]
- adcy7 (135242338): adenylate cyclase 7 [K08047; EC 4.6.1.1]
- 135255064: adenylate cyclase 7 [K08047; EC 4.6.1.1]
- si:dkey-206f10.1 (135256936): adenylate cyclase 8 [K08048; EC 4.6.1.1]
- adcy8 (135261026): adenylate cyclase 8 [K08048; EC 4.6.1.1]
- slc18a2 (135244778): MFS transporter, DHA1 family, solute carrier family 18 (vesicular amine transporter), member A1/2 [K08155]
- 135264632: MFS transporter, DHA1 family, solute carrier family 18 (vesicular amine transporter), member A1/2 [K08155]
- 135248567: P2Y purinoceptor 11 [K08387]
- p2ry11 (135248568): P2Y purinoceptor 11 [K08387]
- p2ry13 (135236271): P2Y purinoceptor 13 [K08388]
- slc17a7a (135243648): MFS transporter, ACS family, solute carrier family 17 (sodium-dependent inorganic phosphate cotransporter), member 6/7/8 [K12302]
- 135248045: MFS transporter, ACS family, solute carrier family 17 (sodium-dependent inorganic phosphate cotransporter), member 6/7/8 [K12302]
- slc17a6a (135255020): MFS transporter, ACS family, solute carrier family 17 (sodium-dependent inorganic phosphate cotransporter), member 6/7/8 [K12302]
- slc17a8 (135258741): MFS transporter, ACS family, solute carrier family 17 (sodium-dependent inorganic phosphate cotransporter), member 6/7/8 [K12302]
- 135260999: high-affinity choline transporter 1-like [K14387]
- 135244725: MFS transporter, DHA1 family, solute carrier family 18 (vesicular acetylcholine transporter), member A3 [K14636]
- slc18a3a (135245869): MFS transporter, DHA1 family, solute carrier family 18 (vesicular acetylcholine transporter), member A3 [K14636]
- 135235163: solute carrier family 32 (vesicular inhibitory amino acid transporter) [K15015]
- 135238214: solute carrier family 32 (vesicular inhibitory amino acid transporter) [K15015]
- si:dkey-126h10.1 (135258048): solute carrier family 32 (vesicular inhibitory amino acid transporter) [K15015]
- 135243089: classical protein kinase C beta type [K19662; EC 2.7.11.13]
- prkcba (135248252): classical protein kinase C beta type [K19662; EC 2.7.11.13]
- prkcg (135240194): classical protein kinase C gamma type [K19663; EC 2.7.11.13]
- ogfr (135234190): opioid growth factor receptor [K27951]
- 135238602: opioid growth factor receptor [K27951]
- ogfrl1 (135244906): opioid growth factor receptor [K27951]
